Organism: Homo sapiens
Evidence: text mining, prediction, high-throughput screens or automatic expansion of pathway diagrams; not curated as such by hand

Text-mined or predicted regulation:
Transcription factors without a cited paper, each regulates transcription of [this gene product]: CEBPA, CTCF, E2F4, ETS1, FOS, GATA2, TFAP2C [PAZAR, DoRothEA confidence D]; HINFP [ReMap, DoRothEA confidence D]; TAF1 [ENCODE-proximal]

Target: TTC19
Identifier: Q6DKK2
Protein name: Tetratricopeptide repeat protein 19, mitochondrial